Organism: Peromyscus maniculatus bairdii. Proteins placed by automatic annotation (unreviewed entries).

Sub-pathway: phosphatidylcholine from phosphocholine
Step 1 of 2: choline-phosphate cytidylyltransferase (EC 2.7.7.15). Genes: Pcyt1a (A0A6I9L0H2), Pcyt1b (A0A6I9LYP0)
  phosphocholine + CTP + H(+) = CDP-choline + diphosphate [RHEA:18997]

Not placed at a step:
Member: phosphatidylethanolamine N-methyltransferase (EC 2.1.1.17); phosphatidyl-N-methylethanolamine N-methyltransferase (EC 2.1.1.71). Genes: PEMT (A0A8C8TBY0)
  a 1,2-diacyl-sn-glycero-3-phosphoethanolamine + S-adenosyl-L-methionine = a 1,2-diacyl-sn-glycero-3-phospho-N-methylethanolamine + S-adenosyl-L-homocysteine + H(+) [RHEA:11164]
  a 1,2-diacyl-sn-glycero-3-phospho-N,N-dimethylethanolamine + S-adenosyl-L-methionine = a 1,2-diacyl-sn-glycero-3-phosphocholine + S-adenosyl-L-homocysteine + H(+) [RHEA:32739]
  a 1,2-diacyl-sn-glycero-3-phospho-N-methylethanolamine + S-adenosyl-L-methionine = a 1,2-diacyl-sn-glycero-3-phospho-N,N-dimethylethanolamine + S-adenosyl-L-homocysteine + H(+) [RHEA:32735]
  1,2-di-(9Z,12Z-octadecadienoyl)-sn-glycero-3-phospho-N,N-dimethylethanolamine + S-adenosyl-L-methionine = 1,2-di-(9Z,12Z-octadecadienoyl)-sn-glycero-3-phosphocholine + S-adenosyl-L-homocysteine + H(+) [RHEA:70747]
  1,2-di-(9Z,12Z-octadecadienoyl)-sn-glycero-3-phosphoethanolamine + S-adenosyl-L-methionine = 1,2-di-(9Z,12Z-octadecadienoyl)-sn-glycero-3-phospho-N-methylethanolamine + S-adenosyl-L-homocysteine + H(+) [RHEA:70739]
  1,2-di-(9Z,12Z,15Z-octadecatrienoyl)-sn-glycero-3-phospho-N,N-dimethylethanolamine + S-adenosyl-L-methionine = 1,2-di-(9Z,12Z,15Z-octadecatrienoyl)-sn-glycero-3-phosphocholine + S-adenosyl-L-homocysteine + H(+) [RHEA:70759]
  1-hexadecanoyl-2-(4Z,7Z,10Z,13Z,16Z,19Z-docosahexaenoyl)-sn-glycero-3-phospho-N-methylethanolamine + S-adenosyl-L-methionine = 1-hexadecanoyl-2-(4Z,7Z,10Z,13Z,16Z,19Z-docosahexaenoyl)-sn-glycero-3-phospho-N,N-dimethylethanolamine + S-adenosyl-L-homocysteine + H(+) [RHEA:70767]
  1,2-di-(9Z,12Z,15Z-octadecatrienoyl)-sn-glycero-3-phosphoethanolamine + S-adenosyl-L-methionine = 1,2-di-(9Z,12Z,15Z-octadecatrienoyl)-sn-glycero-3-phospho-N-methylethanolamine + S-adenosyl-L-homocysteine + H(+) [RHEA:70751]
  1-hexadecanoyl-2-(4Z,7Z,10Z,13Z,16Z,19Z-docosahexaenoyl)-sn-glycero-3-phosphoethanolamine + S-adenosyl-L-methionine = 1-hexadecanoyl-2-(4Z,7Z,10Z,13Z,16Z,19Z-docosahexaenoyl)-sn-glycero-3-phospho-N-methylethanolamine + S-adenosyl-L-homocysteine + H(+) [RHEA:70763]
  1-hexadecanoyl-2-(4Z,7Z,10Z,13Z,16Z,19Z-docosahexaenoyl)-sn-glycero-3-phospho-N,N-dimethylethanolamine + S-adenosyl-L-methionine = 1-hexadecanoyl-2-(4Z,7Z,10Z,13Z,16Z,19Z-docosahexaenoyl)-sn-glycero-3-phosphocholine + S-adenosyl-L-homocysteine + H(+) [RHEA:70771]
  1,2-di-(9Z-octadecenoyl)-sn-glycero-3-phospho-N-methylethanolamine + S-adenosyl-L-methionine = 1,2-di-(9Z-octadecenoyl)-sn-glycero-3-phospho-N,N-dimethylethanolamine + S-adenosyl-L-homocysteine + H(+) [RHEA:46112]
  1,2-di-(9Z-octadecenoyl)-sn-glycero-3-phosphoethanolamine + S-adenosyl-L-methionine = 1,2-di-(9Z-octadecenoyl)-sn-glycero-3-phospho-N-methylethanolamine + S-adenosyl-L-homocysteine + H(+) [RHEA:70619]
  1,2-di-(9Z,12Z,15Z-octadecatrienoyl)-sn-glycero-3-phospho-N-methylethanolamine + S-adenosyl-L-methionine = 1,2-di-(9Z,12Z,15Z-octadecatrienoyl)-sn-glycero-3-phospho-N,N-dimethylethanolamine + S-adenosyl-L-homocysteine + H(+) [RHEA:70755]
  1,2-di-(9Z-octadecenoyl)-sn-glycero-3-phospho-N,N-dimethylethanolamine + S-adenosyl-L-methionine = 1,2-di-(9Z-octadecenoyl)-sn-glycero-3-phosphocholine + S-adenosyl-L-homocysteine + H(+) [RHEA:70623]
  1,2-di-(9Z,12Z-octadecadienoyl)-sn-glycero-3-phospho-N-methylethanolamine + S-adenosyl-L-methionine = 1,2-di-(9Z,12Z-octadecadienoyl)-sn-glycero-3-phospho-N,N-dimethylethanolamine + S-adenosyl-L-homocysteine + H(+) [RHEA:70743]

Pathway: phosphatidylcholine biosynthesis (phospholipid metabolism) in Peromyscus maniculatus bairdii.
